Organism: Kineobactrum salinum. Proteins placed by automatic annotation (unreviewed entries).

Sub-pathway: CoA from (R)-pantothenate
Step 1 of 5: pantothenate kinase (EC 2.7.1.33). Genes: coaX (G3T16_12925, A0A6C0U8F3)
  (R)-pantothenate + ATP = (R)-4'-phosphopantothenate + ADP + H(+) [RHEA:16373]
Step 3 of 5: phosphopantothenoylcysteine decarboxylase (EC 4.1.1.36); phosphopantothenate--cysteine ligase (CTP) (EC 6.3.2.5). Genes: coaBC (G3T16_09155, A0A6C0U0K6)
  N-[(R)-4-phosphopantothenoyl]-L-cysteine + H(+) = (R)-4'-phosphopantetheine + CO2 [RHEA:16793]
  (R)-4'-phosphopantothenate + L-cysteine + CTP = N-[(R)-4-phosphopantothenoyl]-L-cysteine + CMP + diphosphate + H(+) [RHEA:19397]
Step 4 of 5: pantetheine-phosphate adenylyltransferase (EC 2.7.7.3). Genes: coaD (G3T16_09125, A0A6C0U0I5)
  (R)-4'-phosphopantetheine + ATP + H(+) = 3'-dephospho-CoA + diphosphate [RHEA:19801]
Step 5 of 5: dephospho-CoA kinase (EC 2.7.1.24). Genes: coaE (G3T16_15715, A0A6C0U375)
  3'-dephospho-CoA + ATP = ADP + CoA + H(+) [RHEA:18245]

Pathway: coenzyme A biosynthesis (cofactor biosynthesis) in Kineobactrum salinum.
